Organism: Roseburia porci. Proteins placed by automatic annotation (unreviewed entries).

Member: glycine hydroxymethyltransferase (EC 2.1.2.1). Genes: glyA (FYJ75_04230, A0A6L5YQU1)
  (6R)-5,10-methylene-5,6,7,8-tetrahydrofolate + glycine + H2O = (6S)-5,6,7,8-tetrahydrofolate + L-serine [RHEA:15481]
Member: methylenetetrahydrofolate reductase (NADH) (EC 1.5.1.54); methylenetetrahydrofolate reductase [NAD(P)H] (EC 1.5.1.20). Genes: metF (FYJ75_01310, A0A6L5YMI1)
  (6S)-5-methyl-5,6,7,8-tetrahydrofolate + NAD(+) = (6R)-5,10-methylene-5,6,7,8-tetrahydrofolate + NADH + H(+) [RHEA:19821]
Member: formate--tetrahydrofolate ligase (EC 6.3.4.3). Genes: fhs (FYJ75_02935, A0A6L5YNB2)
  (6S)-5,6,7,8-tetrahydrofolate + formate + ATP = (6R)-10-formyltetrahydrofolate + ADP + phosphate [RHEA:20221]
Member: methylenetetrahydrofolate dehydrogenase (NADP(+)) (EC 1.5.1.5); methenyltetrahydrofolate cyclohydrolase (EC 3.5.4.9). Genes: folD (FYJ75_02930, A0A6L5YPD3)
  (6R)-5,10-methylene-5,6,7,8-tetrahydrofolate + NADP(+) = (6R)-5,10-methenyltetrahydrofolate + NADPH [RHEA:22812]
  (6R)-5,10-methenyltetrahydrofolate + H2O = (6R)-10-formyltetrahydrofolate + H(+) [RHEA:23700]

Pathway: tetrahydrofolate interconversion (one-carbon metabolism) in Roseburia porci.
